Menaquinone biosynthesis in Fluviispira sanaruensis

Class: Quinol/quinone metabolism. Proteins placed by automatic annotation (unreviewed entries).

Sub-pathway: menaquinol from 1,4-dihydroxy-2-naphthoate
Step 1 of 2: 1,4-dihydroxy-2-naphthoate polyprenyltransferase (EC 2.5.1.74). Genes: menA (JCM31447_29710, A0A4P2VQ72)
  an all-trans-polyprenyl diphosphate + 1,4-dihydroxy-2-naphthoate + H(+) = a 2-demethylmenaquinol + CO2 + diphosphate [RHEA:26478]
Step 2 of 2: demethylmenaquinone methyltransferase (EC 2.1.1.163). Genes: menG (JCM31447_22290, A0A4P2VPM9), menG (JCM31447_10680, A0A4V0P2B3)
  a 2-demethylmenaquinol + S-adenosyl-L-methionine = a menaquinol + S-adenosyl-L-homocysteine + H(+) [RHEA:42640]

Not placed at a step:
Member: 1,4-dihydroxy-2-naphthoyl-CoA synthase (EC 4.1.3.36). Genes: menB (JCM31447_29720, A0A4P2VN76)
  2-succinylbenzoyl-CoA + H(+) = 1,4-dihydroxy-2-naphthoyl-CoA + H2O [RHEA:26562]
